Fructose and mannose metabolism in Thalassoporum mexicanum PCC 7367
Subsystem of KBase model GCF_000317065.1, a genome-scale metabolic model of Thalassoporum mexicanum PCC 7367. It holds 4 reactions and 6 genes.
The model file names no subsystems; reactions are grouped by the subsystem or pathway that their identifiers have in BiGG, VMH, KEGG or MetaCyc, so a group may be only a fragment of its pathway.

1. D-Fructose 1-phosphate D-glyceraldehyde-3-phosphate-lyase (rxn01870_c0), EC 4.1.2.13
   D-fructose-1-phosphate <-> Glycerone-phosphate + D-Glyceraldehyde  (cytosol)
   Genes: PSE7367_RS16215

2. D-Mannose 6-phosphate 1,6-phosphomutase (rxn01329_c0), EC 5.4.2.8
   D-mannose-6-phosphate <-> D-Mannose1-phosphate  (cytosol)
   Genes: PSE7367_RS03260 and PSE7367_RS16220

3. GTP:alpha-D-mannose-1-phosphate guanylyltransferase (rxn00641_c0), EC 2.7.7.13
   GTP + D-Mannose1-phosphate <-> PPi + GDP-mannose  (cytosol)
   Genes: PSE7367_RS16220 and PSE7367_RS09795

4. GDP-mannose 4,6-hydro-lyase (GDP-4-dehydro-6-deoxy-D-mannose-forming) (rxn00642_c0), EC 4.2.1.47
   GDP-mannose -> H2O + GDP-4-dehydro-D-rhamnose  (cytosol)
   Genes: PSE7367_RS14350 and PSE7367_RS08135